Monobactam biosynthesis - Pseudomonas asturiensis
KEGG pathway past00261
Organism: Pseudomonas asturiensis (Prokaryotes > Bacteria > other Gammaproteobacteria > Pseudomonas)
Genes are placed on KEGG's reference pathway by orthology. The organism may not use every step.
Class: Metabolism > Biosynthesis of other secondary metabolites

[Reactions]
L-4-Hydroxyphenylglycine + L-Arginine + L-Serine => Nocardicin G. 5 ATP + 3 L-4-Hydroxyphenylglycine + L-Arginine + L-Serine + H2O <=> 5 AMP + 5 Diphosphate + Nocardicin G + L-4-Hydroxyphenylglycyl-L-arginine (R10880). Catalysed by MbtH protein: N015_17230.
L-Aspartate => 4-Phospho-L-aspartate. ATP + L-Aspartate <=> ADP + 4-Phospho-L-aspartate (R00480, EC 2.7.2.4). Catalysed by aspartate kinase: N015_18850.
Sulfate => Adenylyl sulfate. ATP + Sulfate <=> Diphosphate + Adenylyl sulfate (R00529, EC 2.7.7.4). Catalysed by bifunctional enzyme CysN/CysC: cysN (N015_21945); sulfate adenylyltransferase subunit 2: cysD (N015_21950).
Pyruvate + L-Aspartate 4-semialdehyde => (2S,4S)-4-Hydroxy-2,3,4,5-tetrahydrodipicolinate. L-Aspartate 4-semialdehyde + Pyruvate <=> (2S,4S)-4-Hydroxy-2,3,4,5-tetrahydrodipicolinate + H2O (R10147, EC 4.3.3.7). Catalysed by 4-hydroxy-tetrahydrodipicolinate synthase: N015_07860.
(2S,4S)-4-Hydroxy-2,3,4,5-tetrahydrodipicolinate => 2,3,4,5-Tetrahydrodipicolinate. 2,3,4,5-Tetrahydrodipicolinate + NAD+ + H2O <=> (2S,4S)-4-Hydroxy-2,3,4,5-tetrahydrodipicolinate + NADH + H+ (R04198, EC 1.17.1.8). Catalysed by 4-hydroxy-tetrahydrodipicolinate reductase: dapB (N015_04895).
(2S,4S)-4-Hydroxy-2,3,4,5-tetrahydrodipicolinate => 2,3,4,5-Tetrahydrodipicolinate. 2,3,4,5-Tetrahydrodipicolinate + NADP+ + H2O <=> (2S,4S)-4-Hydroxy-2,3,4,5-tetrahydrodipicolinate + NADPH + H+ (R04199, EC 1.17.1.8). Catalysed by 4-hydroxy-tetrahydrodipicolinate reductase: dapB.
Tabtoxinine-beta-lactam => N1-Acetyl-tabtoxinine-beta-lactam. Acetyl-CoA + Tabtoxinine-beta-lactam <=> CoA + N1-Acetyl-tabtoxinine-beta-lactam (R10893, EC 2.3.1.-). Catalysed by acetyltransferase: N015_03700.

[Other genes on the map]
asd (N015_17020): aspartate-semialdehyde dehydrogenase [K00133; EC 1.2.1.11]
